# Pyruvate metabolism - Hemiscyllium ocellatum (epaulette shark)
KEGG pathway hoc00620
Organism: Hemiscyllium ocellatum (epaulette shark) (Eukaryotes > Animals > other Vertebrates > Cartilaginous fishes)
Projected from a reference pathway through KEGG orthologs, so not all of it need apply to this organism.
Class: Metabolism > Carbohydrate metabolism

Pyruvate oxidation, pyruvate => acetyl-CoA (module M00307, complete in this genome):
1. Pyruvate + Thiamin diphosphate => 2-(alpha-Hydroxyethyl)thiamine diphosphate. Pyruvate + Thiamin diphosphate <=> 2-(alpha-Hydroxyethyl)thiamine diphosphate + CO2 (R00014, EC 1.2.4.1). Catalysed by pyruvate dehydrogenase E1 component subunit alpha: 132820999; pyruvate dehydrogenase E1 component subunit beta: pdhb (132822351).
2. 2-(alpha-Hydroxyethyl)thiamine diphosphate + Enzyme N6-(lipoyl)lysine <=> [Dihydrolipoyllysine-residue acetyltransferase] S-acetyldihydrolipoyllysine + Thiamin diphosphate (R03270, EC 1.2.4.1). Catalysed by pyruvate dehydrogenase E1 component subunit alpha: 132820999; pyruvate dehydrogenase E1 component subunit beta: pdhb.
3. [Dihydrolipoyllysine-residue acetyltransferase] S-acetyldihydrolipoyllysine <=> Acetyl-CoA + Enzyme N6-(dihydrolipoyl)lysine. Acetyl-CoA + Enzyme N6-(dihydrolipoyl)lysine <=> CoA + [Dihydrolipoyllysine-residue acetyltransferase] S-acetyldihydrolipoyllysine (R02569, EC 2.3.1.12). Catalysed by pyruvate dehydrogenase E2 component (dihydrolipoyllysine-residue acetyltransferase): dlat (132829711).
- Alternative to steps 1-3: Pyruvate => Acetyl-CoA. Pyruvate + CoA + NAD+ <=> Acetyl-CoA + CO2 + NADH + H+ (R00209, EC 1.2.1.104). Catalysed by pyruvate dehydrogenase E1 component subunit alpha: 132820999; pyruvate dehydrogenase E1 component subunit beta: pdhb; dihydrolipoyl dehydrogenase: dldh (132826818); pyruvate dehydrogenase E2 component (dihydrolipoyllysine-residue acetyltransferase): dlat.
4. Enzyme N6-(dihydrolipoyl)lysine <=> Enzyme N6-(lipoyl)lysine. Enzyme N6-(dihydrolipoyl)lysine + NAD+ <=> Enzyme N6-(lipoyl)lysine + NADH + H+ (R07618, EC 1.8.1.4). Catalysed by dihydrolipoyl dehydrogenase: dldh.

Further reactions:
- (S)-Malate <=> Pyruvate + CO2. (S)-Malate + NADP+ <=> Pyruvate + CO2 + NADPH + H+ (R00216, EC 1.1.1.40). Catalysed by malate dehydrogenase (oxaloacetate-decarboxylating)(NADP+): 132816420, me1 (132832222).
- Oxaloacetate <=> (S)-Malate. (S)-Malate + NAD+ <=> Oxaloacetate + NADH + H+ (R00342, EC 1.1.1.37). Catalysed by malate dehydrogenase: 132819550, 132836145; malate dehydrogenase: mdh2 (132830293).
- Phosphoenolpyruvate => Pyruvate. ATP + Pyruvate <=> ADP + Phosphoenolpyruvate (R00200, EC 2.7.1.40). Catalysed by pyruvate kinase: pkma (132834842).
- Acetyl phosphate => Acetate. Acetyl phosphate + H2O <=> Acetate + Orthophosphate (R00317, EC 3.6.1.7). Catalysed by acylphosphatase: 132819434, 132827305, 132836254.
- Acetate <=> Acetyl adenylate. ATP + Acetate <=> Diphosphate + Acetyl adenylate (R00316, EC 6.2.1.1). Catalysed by acetyl-CoA synthetase: acss2l (132815091), 132818219, 132819848, acss2 (132822965).
- Acetyl adenylate <=> Acetyl-CoA. Acetyl adenylate + CoA <=> AMP + Acetyl-CoA (R00236, EC 6.2.1.1). Catalysed by acetyl-CoA synthetase: acss2l, 132818219, 132819848, acss2.
- Acetyl-CoA => Acetoacetyl-CoA. 2 Acetyl-CoA <=> CoA + Acetoacetyl-CoA (R00238, EC 2.3.1.9). Catalysed by acetyl-CoA C-acetyltransferase: acat1 (132816453), acat2 (132819463).
- (S)-Malate <=> Pyruvate. (S)-Malate + NAD+ <=> Pyruvate + CO2 + NADH + H+ (R00214, EC 1.1.1.38). Catalysed by malate dehydrogenase (oxaloacetate-decarboxylating): me2 (132832353).
- Pyruvate => Oxaloacetate. ATP + Pyruvate + HCO3- <=> ADP + Orthophosphate + Oxaloacetate (R00344, EC 6.4.1.1). Catalysed by pyruvate carboxylase: 132836369.
- Acetyl-CoA => Malonyl-CoA. ATP + Acetyl-CoA + HCO3- <=> ADP + Orthophosphate + Malonyl-CoA (R00742, EC 6.4.1.2). Catalysed by acetyl-CoA carboxylase / biotin carboxylase 2: acacb (132827054); acetyl-CoA carboxylase / biotin carboxylase 1: acaca (132830284).
- (R)-Lactate => Pyruvate. (R)-Lactate + 2 Ferricytochrome c <=> Pyruvate + 2 Ferrocytochrome c + 2 H+ (R00197, EC 1.1.2.4). Catalysed by D-lactate dehydrogenase (cytochrome): ldhd (132823774).
- Phosphoenolpyruvate => Pyruvate. Nucleoside triphosphate + Pyruvate <=> NDP + Phosphoenolpyruvate (R02320, EC 2.7.1.40). Catalysed by pyruvate kinase: pkma.
- Oxaloacetate <=> Phosphoenolpyruvate. GTP + Oxaloacetate <=> GDP + Phosphoenolpyruvate + CO2 (R00431, EC 4.1.1.32). Catalysed by phosphoenolpyruvate carboxykinase (GTP): 132813206, 132822679, 132822680.
- Oxaloacetate <=> Phosphoenolpyruvate. ITP + Oxaloacetate <=> IDP + Phosphoenolpyruvate + CO2 (R00726, EC 4.1.1.32). Catalysed by phosphoenolpyruvate carboxykinase (GTP): 132813206, 132822679, 132822680.
- (S)-Malate <=> Fumarate. (S)-Malate <=> Fumarate + H2O (R01082, EC 4.2.1.2). Catalysed by fumarate hydratase, class II: fh (132819693).
- (S)-Lactate <=> Pyruvate. (S)-Lactate + NAD+ <=> Pyruvate + NADH + H+ (R00703, EC 1.1.1.27). Catalysed by L-lactate dehydrogenase: 132824394, 132824512, ldhba (132826783).
- Ethanol <=> Acetaldehyde. Ethanol + NADP+ <=> Acetaldehyde + NADPH + H+ (R00746, EC 1.1.1.2). Catalysed by alcohol dehydrogenase (NADP+): akr1a1a (132818748), akr1a1b (132819110).
- Acetaldehyde <=> Acetate. Acetaldehyde + NAD+ + H2O <=> Acetate + NADH + H+ (R00710, EC 1.2.1.3). Catalysed by aldehyde dehydrogenase (NAD+): 132827074, 132830201, 132830589, 132831435; aldehyde dehydrogenase family 9 member A1: aldh9a1a.1 (132818970); aldehyde dehydrogenase family 7 member A1: aldh7a1 (132823781).
- Ethanol <=> Acetaldehyde. Ethanol + NAD+ <=> Acetaldehyde + NADH + H+ (R00754, EC 1.1.1.1). Catalysed by S-(hydroxymethyl)glutathione dehydrogenase / alcohol dehydrogenase: 132833242.
- (R)-S-Lactoylglutathione => (R)-Lactate. (R)-S-Lactoylglutathione + H2O <=> Glutathione + (R)-Lactate (R01736, EC 3.1.2.6). Catalysed by hydroxyacylglutathione hydrolase: hagh (132825513).
- (R)-Lactaldehyde <=> Methylglyoxal. (R)-Lactaldehyde + NAD+ <=> Methylglyoxal + NADH + H+ (R02527, EC 1.1.1.79). Catalysed by glyoxylate/hydroxypyruvate reductase: 132829179, 132829186.
- (R)-S-Lactoylglutathione <=> Methylglyoxal. (R)-S-Lactoylglutathione <=> Glutathione + Methylglyoxal (R02530, EC 4.4.1.5). Catalysed by lactoylglutathione lyase: glo1 (132830538).

Modules complete in this genome:
- Pyruvate oxidation, pyruvate => acetyl-CoA (M00307)
